# Vang0536s00050 targets

Organism: Vigna angularis
Source: PlantRegMap
Method: promoter scan with the factor's binding motif, no further support

Genes with the motif in their promoter (513):
Vang04g13770 Vang07g07910 Vang0173s00200 Vang0567s00050 Vang01g10190 Vang0022ss00170 Vang0502s00040 Vang04g03700 Vang01g09370 Vang0032ss00300 Vang0236s00230 Vang02g06750 Vang0039ss00670 Vang01g09410 Vang0376s00040 Vang05g10440 Vang11g14580 Vang04g01720 Vang0082s00590 Vang06g03430 Vang0351s00140 Vang0026ss00670 Vang0070s00270 Vang03g08180 Vang0819s00050
Vang03g10170 Vang01g10850 Vang03g07350 Vang05g09220 Vang11g18440 Vang08g00590 Vang0190s00290 Vang0268s00250 Vang06g18310 Vang03g06130 Vang01g04490 Vang0013ss00020 Vang0306s00040 Vang0017s00930 Vang0313s00090 Vang11g15180 Vang03g15390 Vang06g14530 Vang05g04450 Vang05g06370 Vang0534s00040 Vang06g08880 Vang01g13120 Vang0109s00470 Vang1134s00010
Vang0654s00030 Vang02g00590 Vang04g10600 Vang02g12450 Vang0069ss01520 Vang0179s00210 Vang0203s00080 Vang11g14630 Vang0087s00160 Vang0051s00270 Vang07g05400 Vang0022ss03070 Vang10g02430 Vang03g01900 Vang11g13610 Vang05g04580 Vang02g12980 Vang1880s00010 Vang01g11800 Vang0026ss00070 Vang0063ss00350 Vang0323s00010 Vang09g08310 Vang0710s00080 Vang01g13950
Vang01g15660 Vang06g13810 Vang03g12700 Vang06g21820 Vang05g03180 Vang0408s00180 Vang02g10410 Vang0346s00090 Vang01g15500 Vang06g23270 Vang0032ss02030 Vang1891s00010 Vang2234s00010 Vang09g06980 Vang03g07450 Vang11g00700 Vang09g02670 Vang0723s00030 Vang0137s00270 Vang06g01110 Vang10g02470 Vang03g06020 Vang0159s00290 Vang2548s00010 Vang0404s00040
Vang07g01360 Vang0564s00020 Vang0530s00040 Vang1147s00030 Vang07g05160 Vang0069ss01420 Vang10g03850 Vang0021ss01820 Vang02g05980 Vang0027ss00330 Vang03g11690 Vang0002ss01850 Vang10g04660 Vang05g05050 Vang0374s00070 Vang04g16400 Vang0816s00030 Vang0842s00010 Vang06g20060 Vang08g06610 Vang0196s00070 Vang0039ss01320 Vang03g13550 Vang0017s00430 Vang0010ss01270
Vang11g04000 Vang01g01790 Vang04g09990 Vang09g00950 Vang09g01920 Vang0112s00250 Vang0002ss00270 Vang09g02680 Vang05g09100 Vang01g01210 Vang0022ss01600 Vang0847s00020 Vang0057ss00060 Vang08g06280 Vang03g12130 Vang03g15640 Vang0145s00450 Vang0713s00030 Vang0184s00510 Vang01g00220 Vang01g01530 Vang03g16940 Vang0062ss00210 Vang0041s00090 Vang0137s00170
Vang3044s00010 Vang02g09620 Vang0300s00110 Vang01g10030 Vang10g03440 Vang0200s00230 Vang11g00860 Vang0041s00020 Vang02g02490 Vang09g06310 Vang01g00910 Vang10g03910 Vang07g06730 Vang0010ss02280 Vang0069ss00800 Vang0954s00010 Vang0674s00040 Vang05g05150 Vang03g18160 Vang0002ss00300 Vang0159s00560 Vang04g09090 Vang0349s00160 Vang11g05700 Vang08g02180
Vang09g02280 Vang0176s00240 Vang03g03490 Vang04g06600 Vang04g16070 Vang05g02530 Vang0010ss01260 Vang0206s00130 Vang0041ss00770 Vang01g17810 Vang10g02330 Vang0255s00040 Vang0961s00050 Vang06g08170 Vang06g25070 Vang01g07670 Vang03g04350 Vang0408s00070 Vang02g09310 Vang09g04640 Vang02g11760 Vang0669s00080 Vang0978s00010 Vang01g12060 Vang11g11180
Vang10g00220 Vang03g05790 Vang08g04710 Vang0179s00250 Vang07g03240 Vang02g00130 Vang0033ss00090 Vang09g03250 Vang0335s00020 Vang11g14480 Vang09g05470 Vang0387s00080 Vang0026ss00700 Vang1384s00020 Vang10g03300 Vang01g06770 Vang06g11770 Vang0340s00150 Vang01g07110 Vang04g15090 Vang02g14210 Vang0045ss00850 Vang01g06030 Vang0155s00360 Vang3639s00010
Vang01g03840 Vang01g08860 Vang05g05100 Vang0560s00050 Vang09g04380 Vang08g03170 Vang0393s00050 Vang11g03260 Vang0982s00030 Vang02g06180 Vang11g12000 Vang0114s00270 Vang06g04430 Vang02g11250 Vang06g01860 Vang03g07880 Vang07g07530 Vang08g00710 Vang06g09260 Vang04g12550 Vang06g13080 Vang07g00520 Vang05g03870 Vang10g01390 Vang0772s00030
Vang0330s00020 Vang0407s00180 Vang0010ss03210 Vang04g00280 Vang0010ss01800 Vang01g04190 Vang02g09640 Vang02g08660 Vang01g10500 Vang06g20050 Vang02g08350 Vang0476s00050 Vang0176s00020 Vang06g05030 Vang0057ss00350 Vang0176s00250 Vang05g03990 Vang02g12960 Vang0548s00020 Vang0070s00340 Vang06g13100 Vang03g08510 Vang0647s00050 Vang08g01510 Vang0002ss00310
Vang0171s00140 Vang06g23680 Vang06g22680 Vang07g07170 Vang07g05270 Vang0905s00020 Vang05g02450 Vang0041s00460 Vang05g10200 Vang0774s00080 Vang04g00340 Vang0958s00070 Vang0087s00150 Vang02g03220 Vang0063ss01080 Vang11g08200 Vang03g02050 Vang09g06730 Vang0045ss01800 Vang0027ss00670 Vang10g02210 Vang0076s00240 Vang0021ss00980 Vang06g19820 Vang03g15480
Vang0510s00060 Vang05g05340 Vang03g00730 Vang0796s00030 Vang02g04270 Vang07g04370 Vang0318s00020 Vang04g01250 Vang10g01630 Vang01g03260 Vang05g09550 Vang03g06780 Vang0300s00040 Vang06g06140 Vang02g10890 Vang11g10130 Vang0786s00080 Vang03g18100 Vang11g09650 Vang11g14170 Vang1112s00020 Vang03g09550 Vang04g12310 Vang01g04750 Vang11g09080
Vang02g06150 Vang05g09920 Vang10g01900 Vang0149s00250 Vang01g03090 Vang02g10090 Vang06g19780 Vang03g14420 Vang0684s00050 Vang10g00450 Vang0033ss01810 Vang11g11860 Vang04g08930 Vang0022ss04860 Vang04g09570 Vang0022ss00350 Vang0189s00270 Vang03g10810 Vang02g02130 Vang0823s00050 Vang0022ss02640 Vang1749s00010 Vang07g07960 Vang09g08230 Vang01g00800
Vang03g01810 Vang03g18090 Vang0330s00040 Vang04g04660 Vang08g03060 Vang03g06400 Vang04g01290 Vang04g14970 Vang02g12950 Vang03g15410 Vang04g07250 Vang02g08770 Vang01g01170 Vang0016ss00260 Vang06g17120 Vang06g26010 Vang0319s00030 Vang11g14150 Vang01g12340 Vang0632s00020 Vang11g08080 Vang0030ss00020 Vang04g10360 Vang05g00280 Vang0402s00130
Vang0026ss00600 Vang0005s01740 Vang03g03340 Vang10g04450 Vang04g00180 Vang04g03060 Vang0029ss00140 Vang07g03080 Vang03g04050 Vang0394s00160 Vang07g01900 Vang0173s00110 Vang01g05080 Vang08g06760 Vang0065ss00130 Vang0010ss01570 Vang0304s00150 Vang0367s00050 Vang02g04090 Vang0045ss01360 Vang02g12590 Vang02g00670 Vang01g10370 Vang05g08240 Vang07g00540
Vang0767s00020 Vang06g01100 Vang06g04700 Vang09g08720 Vang03g01470 Vang10g01680 Vang0134s00270 Vang11g04970 Vang0032ss01460 Vang03g05730 Vang05g09940 Vang0070s00110 Vang0010ss02920 Vang11g10350 Vang05g02330 Vang02g11480 Vang0022ss03380 Vang03g09720 Vang0775s00060 Vang02g11860 Vang0200s00280 Vang06g10270 Vang01g11930 Vang01g00300 Vang0134s00610
Vang11g15670 Vang0087s00070 Vang04g16620 Vang0045ss00380 Vang11g12760 Vang02g05680 Vang0057ss01340 Vang06g00840 Vang02g13020 Vang0697s00070 Vang11g12380 Vang04g00790 Vang0352s00070 Vang01g03630 Vang05g00640 Vang0276s00040 Vang06g22660 Vang0502s00010 Vang08g03790 Vang0478s00020 Vang09g08840 Vang02g15100 Vang0845s00010 Vang04g12520 Vang05g09790
Vang10g04430 Vang03g04900 Vang05g04610 Vang08g05030 Vang0620s00030 Vang05g02250 Vang0065ss00250 Vang02g12030 Vang02g02520 Vang0045ss01620 Vang07g04390 Vang03g06010 Vang0058ss00370 Vang0976s00020 Vang0260s00160 Vang04g13380 Vang02g11810 Vang03g13480 Vang11g02280 Vang0395s00050 Vang0197s00130 Vang0058ss00300 Vang11g09460 Vang0134s00060 Vang01g12900
Vang03g16610 Vang06g04550 Vang0522s00060 Vang02g15690 Vang1575s00010 Vang0002ss02320 Vang0033ss01390 Vang04g05810 Vang01g12550 Vang06g14790 Vang01g05840 Vang02g06590 Vang04g16090 Vang0248s00180 Vang0039ss01110 Vang05g05760 Vang0038s00180 Vang0039ss00180 Vang0345s00060 Vang02g12420 Vang11g15200 Vang0148s00320 Vang06g11020 Vang03g17070 Vang02g04000
Vang0273s00200 Vang11g14220 Vang0703s00010 Vang09g06430 Vang06g01030 Vang11g16090 Vang0041ss00100 Vang02g10270 Vang01g05420 Vang06g04360 Vang06g02020 Vang0062ss00750 Vang0032ss01670
